# Kaladp0095s0692 targets

Organism: Kalanchoe laxiflora
Source: PlantRegMap
Method: promoter scan with the factor's binding motif, no further support

Genes with the motif in their promoter (388):
Kaladp0001s0013, Kaladp0001s0027, Kaladp0001s0049, Kaladp0001s0071, Kaladp0001s0239, Kaladp0003s0049, Kaladp0003s0088, Kaladp0004s0034, Kaladp0005s0052, Kaladp0006s0114, Kaladp0006s0117, Kaladp0008s0093, Kaladp0008s0208, Kaladp0008s0313, Kaladp0008s0486, Kaladp0008s0527, Kaladp0008s0612, Kaladp0008s0676, Kaladp0008s0781, Kaladp0008s0784, Kaladp0008s0878, Kaladp0010s0033, Kaladp0011s0064, Kaladp0011s0120, Kaladp0011s0149,
Kaladp0011s0191, Kaladp0011s0247, Kaladp0011s0306, Kaladp0011s0308, Kaladp0011s0356, Kaladp0011s0360, Kaladp0011s0413, Kaladp0011s0833, Kaladp0011s0875, Kaladp0011s0919, Kaladp0011s0930, Kaladp0011s1006, Kaladp0011s1007, Kaladp0011s1021, Kaladp0011s1146, Kaladp0011s1162, Kaladp0011s1330, Kaladp0011s1371, Kaladp0015s0071, Kaladp0015s0080, Kaladp0015s0095, Kaladp0015s0123, Kaladp0015s0204, Kaladp0016s0026, Kaladp0016s0042,
Kaladp0016s0062, Kaladp0016s0283, Kaladp0016s0401, Kaladp0018s0102, Kaladp0018s0124, Kaladp0018s0169, Kaladp0018s0180, Kaladp0018s0195, Kaladp0018s0310, Kaladp0019s0066, Kaladp0020s0007, Kaladp0020s0176, Kaladp0021s0034, Kaladp0021s0051, Kaladp0022s0057, Kaladp0022s0185, Kaladp0022s0210, Kaladp0022s0219, Kaladp0022s0250, Kaladp0023s0103, Kaladp0024s0009, Kaladp0024s0142, Kaladp0024s0183, Kaladp0024s0266, Kaladp0024s0398,
Kaladp0024s0531, Kaladp0024s0571, Kaladp0024s0586, Kaladp0024s0600, Kaladp0024s0736, Kaladp0024s0765, Kaladp0025s0046, Kaladp0026s0146, Kaladp0026s0152, Kaladp0026s0153, Kaladp0027s0018, Kaladp0027s0023, Kaladp0028s0035, Kaladp0029s0005, Kaladp0030s0089, Kaladp0030s0158, Kaladp0031s0060, Kaladp0032s0026, Kaladp0032s0109, Kaladp0032s0161, Kaladp0032s0214, Kaladp0032s0297, Kaladp0032s0335, Kaladp0032s0404, Kaladp0033s0136,
Kaladp0033s0143, Kaladp0033s0153, Kaladp0033s0312, Kaladp0034s0018, Kaladp0034s0069, Kaladp0034s0233, Kaladp0035s0027, Kaladp0035s0037, Kaladp0036s0026, Kaladp0036s0224, Kaladp0036s0318, Kaladp0037s0201, Kaladp0037s0360, Kaladp0037s0531, Kaladp0038s0077, Kaladp0039s0004, Kaladp0039s0033, Kaladp0039s0078, Kaladp0039s0232, Kaladp0039s0269, Kaladp0039s0295, Kaladp0039s0296, Kaladp0039s0396, Kaladp0039s0592, Kaladp0039s0593,
Kaladp0040s0098, Kaladp0040s0136, Kaladp0040s0418, Kaladp0040s0456, Kaladp0040s0482, Kaladp0040s0627, Kaladp0042s0007, Kaladp0042s0177, Kaladp0042s0283, Kaladp0042s0309, Kaladp0043s0310, Kaladp0044s0086, Kaladp0045s0034, Kaladp0045s0043, Kaladp0045s0046, Kaladp0045s0059, Kaladp0045s0299, Kaladp0045s0394, Kaladp0045s0417, Kaladp0046s0206, Kaladp0046s0328, Kaladp0047s0009, Kaladp0047s0021, Kaladp0047s0053, Kaladp0047s0161,
Kaladp0047s0162, Kaladp0047s0165, Kaladp0048s0147, Kaladp0048s0158, Kaladp0048s0159, Kaladp0048s0162, Kaladp0048s0231, Kaladp0048s0253, Kaladp0048s0455, Kaladp0048s0464, Kaladp0048s0503, Kaladp0048s0514, Kaladp0048s0647, Kaladp0048s0704, Kaladp0048s0730, Kaladp0048s0731, Kaladp0048s0750, Kaladp0048s0757, Kaladp0048s0835, Kaladp0048s0882, Kaladp0048s0900, Kaladp0048s0906, Kaladp0049s0035, Kaladp0050s0032, Kaladp0050s0084,
Kaladp0050s0136, Kaladp0050s0254, Kaladp0052s0010, Kaladp0053s0277, Kaladp0053s0293, Kaladp0053s0319, Kaladp0053s0331, Kaladp0053s0427, Kaladp0053s0571, Kaladp0053s0591, Kaladp0053s0613, Kaladp0053s0659, Kaladp0053s0670, Kaladp0054s0008, Kaladp0054s0064, Kaladp0055s0006, Kaladp0055s0024, Kaladp0055s0130, Kaladp0055s0197, Kaladp0055s0492, Kaladp0056s0118, Kaladp0057s0115, Kaladp0058s0106, Kaladp0058s0192, Kaladp0058s0196,
Kaladp0058s0203, Kaladp0058s0213, Kaladp0058s0435, Kaladp0058s0436, Kaladp0058s0437, Kaladp0058s0591, Kaladp0058s0637, Kaladp0058s0638, Kaladp0058s0643, Kaladp0059s0141, Kaladp0059s0234, Kaladp0059s0321, Kaladp0060s0003, Kaladp0060s0113, Kaladp0060s0131, Kaladp0060s0132, Kaladp0060s0133, Kaladp0060s0244, Kaladp0060s0447, Kaladp0061s0031, Kaladp0061s0038, Kaladp0062s0151, Kaladp0062s0220, Kaladp0062s0221, Kaladp0065s0034,
Kaladp0065s0037, Kaladp0066s0043, Kaladp0066s0049, Kaladp0066s0082, Kaladp0066s0102, Kaladp0067s0030, Kaladp0067s0044, Kaladp0067s0075, Kaladp0067s0090, Kaladp0067s0113, Kaladp0067s0250, Kaladp0068s0125, Kaladp0068s0211, Kaladp0068s0329, Kaladp0068s0369, Kaladp0069s0026, Kaladp0069s0029, Kaladp0069s0042, Kaladp0071s0052, Kaladp0071s0146, Kaladp0071s0213, Kaladp0071s0251, Kaladp0071s0303, Kaladp0071s0305, Kaladp0071s0306,
Kaladp0071s0311, Kaladp0071s0380, Kaladp0071s0387, Kaladp0072s0059, Kaladp0072s0063, Kaladp0074s0016, Kaladp0075s0026, Kaladp0075s0040, Kaladp0075s0054, Kaladp0076s0056, Kaladp0076s0075, Kaladp0076s0127, Kaladp0076s0352, Kaladp0076s0353, Kaladp0079s0007, Kaladp0079s0096, Kaladp0079s0123, Kaladp0080s0108, Kaladp0080s0126, Kaladp0080s0161, Kaladp0081s0124, Kaladp0081s0225, Kaladp0082s0104, Kaladp0082s0105, Kaladp0082s0153,
Kaladp0083s0038, Kaladp0083s0041, Kaladp0084s0065, Kaladp0084s0077, Kaladp0085s0068, Kaladp0086s0025, Kaladp0086s0061, Kaladp0086s0064, Kaladp0087s0070, Kaladp0089s0068, Kaladp0089s0089, Kaladp0090s0013, Kaladp0091s0167, Kaladp0091s0175, Kaladp0091s0176, Kaladp0092s0088, Kaladp0092s0111, Kaladp0092s0112, Kaladp0092s0158, Kaladp0092s0175, Kaladp0093s0058, Kaladp0094s0117, Kaladp0094s0125, Kaladp0095s0115, Kaladp0095s0211,
Kaladp0095s0221, Kaladp0095s0346, Kaladp0095s0347, Kaladp0095s0721, Kaladp0095s0816, Kaladp0095s0820, Kaladp0096s0041, Kaladp0096s0069, Kaladp0096s0107, Kaladp0098s0019, Kaladp0098s0020, Kaladp0098s0026, Kaladp0098s0034, Kaladp0098s0049, Kaladp0098s0147, Kaladp0098s0148, Kaladp0099s0025, Kaladp0100s0028, Kaladp0100s0050, Kaladp0100s0075, Kaladp0100s0100, Kaladp0101s0021, Kaladp0101s0083, Kaladp0101s0184, Kaladp0102s0002,
Kaladp0102s0035, Kaladp0102s0142, Kaladp0102s0146, Kaladp0131s0017, Kaladp0152s0004, Kaladp0152s0019, Kaladp0152s0020, Kaladp0180s0001, Kaladp0218s0002, Kaladp0266s0005, Kaladp0318s0007, Kaladp0329s0001, Kaladp0375s0019, Kaladp0393s0002, Kaladp0492s0004, Kaladp0496s0020, Kaladp0515s0063, Kaladp0515s0165, Kaladp0515s0200, Kaladp0515s0201, Kaladp0536s0005, Kaladp0536s0006, Kaladp0606s0018, Kaladp0622s0002, Kaladp0666s0037,
Kaladp0747s0008, Kaladp0748s0030, Kaladp0748s0048, Kaladp0769s0003, Kaladp0771s0001, Kaladp0773s0009, Kaladp0779s0003, Kaladp0809s0019, Kaladp0809s0040, Kaladp0816s0002, Kaladp0816s0003, Kaladp0822s0021, Kaladp0824s0024, Kaladp0828s0001, Kaladp0839s0008, Kaladp0863s0001, Kaladp0863s0033, Kaladp0867s0036, Kaladp0868s0003, Kaladp0878s0043, Kaladp0886s0003, Kaladp0891s0012, Kaladp0906s0004, Kaladp0911s0011, Kaladp0911s0018,
Kaladp0921s0005, Kaladp0926s0001, Kaladp0926s0024, Kaladp0958s0004, Kaladp0967s0017, Kaladp0979s0007, Kaladp1006s0030, Kaladp1010s0001, Kaladp1077s0005, Kaladp1141s0007, Kaladp1222s0082, Kaladp1324s0006, Kaladp1324s0011
